Organism: Gossypium hirsutum
Source: MapMan bin assignment (PLAZA 5.0)

Genes assigned to this bin (2):
- Gohir.D03G139300
- Gohir.A03G029300

MapMan bin: DNA damage response > base excision repair (BER) > DNA ligase (LIG1)
Identifier: 14.5.5
Parent bin: DNA damage response > base excision repair (BER)
